Histidine metabolism in Geobacillus subterraneus
Subsystem of KBase model GCF_001618685.1, a genome-scale metabolic model of Geobacillus subterraneus. It holds 15 reactions and 20 genes.
The model file names no subsystems; reactions are grouped by the subsystem or pathway that their identifiers have in BiGG, VMH, KEGG or MetaCyc, so a group may be only a fragment of its pathway.

1. 5-Amino-2-oxopentanoate:2-oxoglutarate aminotransferase, EC 2.6.1.9
   2-Oxoglutarate + L-histidinol-phosphate ⇌ L-Glutamate + imidazole acetol-phosphate  (cytosol)
   Genes: GS3922_RS05055
   KEGG R03243

2. N-Formimino-L-glutamate formiminohydrolase, EC 3.5.3.8
   L-Glutamate + Formamide → H2O + N-Formimino-L-glutamate  (cytosol)
   Genes: GS3922_RS09690
   KEGG R02285

3. 1-(5-phospho-D-ribosyl)-ATP:diphosphate phospho-alpha-D-ribosyl-transferase, EC 2.4.2.17
   ATP + PRPP → PPi + H+ + Phosphoribosyl-ATP  (cytosol)
   Genes: GS3922_RS00865 or GS3922_RS00860
   KEGG R01071

4. Phosphoribosyl-ATP pyrophosphohydrolase, EC 3.6.1.31
   H2O + Phosphoribosyl-ATP → PPi + 2 H+ + Phosphoribosyl-AMP  (cytosol)
   Genes: GS3922_RS00895
   KEGG R04035

5. 1-(5-phospho-D-ribosyl)-AMP 1,6-hydrolase, EC 3.5.4.19
   H2O + Phosphoribosyl-AMP ⇌ phosphoribosylformiminoaicar-phosphate  (cytosol)
   Genes: GS3922_RS00895
   KEGG R04037

6. N-(5'-Phospho-D-ribosylformimino)-5-amino-1- (5''-phospho-D-ribosyl)-4-imidazolecarboxamide ketol-isomerase, EC 5.3.1.16
   H+ + phosphoribosylformiminoaicar-phosphate ⇌ phosphoribulosylformimino-AICAR-phosphate  (cytosol)
   Genes: GS3922_RS00885
   KEGG R04640

7. Imidazole-glycerol-3-phosphate synthase, EC 2.4.2.-, 4.1.3.-, 4.3.2.10
   L-Glutamine + phosphoribulosylformimino-AICAR-phosphate → L-Glutamate + 2 H+ + D-erythro-imidazol-glycerol-phosphate + AICAR  (cytosol)
   Genes: GS3922_RS00880 and GS3922_RS00890
   KEGG R04558

8. D-erythro-1-(Imidazol-4-yl)glycerol 3-phosphate hydro-lyase, EC 4.2.1.19
   D-erythro-imidazol-glycerol-phosphate → H2O + imidazole acetol-phosphate  (cytosol)
   Genes: GS3922_RS00875
   KEGG R03457

9. L-Histidinol-phosphate phosphohydrolase, EC 3.1.3.15
   H2O + L-histidinol-phosphate → Phosphate + L-Histidinol  (cytosol)
   Genes: GS3922_RS02255 and GS3922_RS04795
   KEGG R03013

10. L-Histidinol:NAD+ oxidoreductase, EC 1.1.1.23
   NAD + L-Histidinol ⇌ NADH + H+ + L-Histidinal  (cytosol)
   Genes: GS3922_RS00870
   KEGG R03012

11. L-Histidinal:NAD+ oxidoreductase, EC 1.1.1.23
   H2O + NAD + L-Histidinal → NADH + 2 H+ + L-Histidine  (cytosol)
   Genes: GS3922_RS00870
   KEGG R01163

12. L-histidine ammonia-lyase (urocanate-forming), EC 4.3.1.3
   L-Histidine → NH3 + Urocanate  (cytosol)
   Genes: GS3922_RS13715
   KEGG R01168

13. 4,5-Dihydro-4-oxo-5-imidazolepropanoate hydro-lyase, EC 4.2.1.49
   H+ + 4-Imidazolone-5-propanoate ⇌ H2O + Urocanate  (cytosol)
   Genes: GS3922_RS09680
   KEGG R02914

14. 4-imidazolone-5-propanoate amidohydrolase, EC 3.5.2.7
   H2O + H+ + 4-Imidazolone-5-propanoate → N-Formimino-L-glutamate  (cytosol)
   Genes: GS3922_RS09675
   KEGG R02288

15. Imidazole acetaldehyde:NAD+ oxidoreductase, EC 1.2.1.3
   H2O + NAD + Imidazole acetaldehyde → NADH + 2 H+ + 4-Imidazoleacetate  (cytosol)
   Genes: GS3922_RS02390 and GS3922_RS07680 and GS3922_RS14685 and GS3922_RS00270 and GS3922_RS07685
   KEGG R04065